Protein homeostasis > autophagy > phagophore expansion > ATG8-binding cargo receptor activities > cargo receptor protein (ATI1/2)
Ceratophyllum demersum, MapMan bin assignment (PLAZA 5.0)

Identifier: 19.3.3.1.1
Parent bin: Protein homeostasis > autophagy > phagophore expansion > ATG8-binding cargo receptor activities

Genes assigned to this bin (2):
- CDE08G0634
- CDE05G2831
